Protein translocation > nucleus > nucleocytoplasmic transport > nuclear pore complex (NPC) > cytoplasmic filaments
Allium sativum, MapMan bin assignment (PLAZA 5.0)

Identifier: 23.5.1.1.7
Parent bin: Protein translocation > nucleus > nucleocytoplasmic transport > nuclear pore complex (NPC)
Child terms with annotated genes: Protein translocation > nucleus > nucleocytoplasmic transport > nuclear pore complex (NPC) > cytoplasmic filaments > nucleoporin (NUP214) (3); Protein translocation > nucleus > nucleocytoplasmic transport > nuclear pore complex (NPC) > cytoplasmic filaments > nucleoporin (CG1) (1)

Protein translocation > nucleus > nucleocytoplasmic transport > nuclear pore complex (NPC) > cytoplasmic filaments > nucleoporin (NUP214) (3):
Asa1G00295, Asa1G00296, Asa1G00297

Protein translocation > nucleus > nucleocytoplasmic transport > nuclear pore complex (NPC) > cytoplasmic filaments > nucleoporin (CG1) (1):
Asa2G03610
